Carbon fixation in photosynthetic organisms - Streptococcus canis
KEGG pathway scai00710
Organism: Streptococcus canis (Prokaryotes > Bacteria > Bacilli > Streptococcus)
Genes are placed on KEGG's reference pathway by orthology. The organism may not use every step.
Class: Metabolism > Energy metabolism

Reductive pentose phosphate cycle (Calvin cycle) (module M00165, partly present)
1. CO2 + D-Ribulose 1,5-bisphosphate => 3-Phospho-D-glycerate. Reaction R00024. No gene is listed for this step.
2. 3-Phospho-D-glycerate => 3-Phospho-D-glyceroyl phosphate. ATP + 3-Phospho-D-glycerate <=> ADP + 3-Phospho-D-glyceroyl phosphate (R01512, EC 2.7.2.3). Catalysed by phosphoglycerate kinase: pgk (NCTC12191_00854).
3. 3-Phospho-D-glyceroyl phosphate => D-Glyceraldehyde 3-phosphate. D-Glyceraldehyde 3-phosphate + Orthophosphate + NAD+ <=> 3-Phospho-D-glyceroyl phosphate + NADH + H+ (R01061, EC 1.2.1.12). Catalysed by glyceraldehyde 3-phosphate dehydrogenase (phosphorylating): gapA (NCTC12191_00852).
4. D-Glyceraldehyde 3-phosphate <=> Glycerone phosphate (R01015, EC 5.3.1.1). Catalysed by triosephosphate isomerase (TIM): tpiA (NCTC12191_02002).
5. D-Glyceraldehyde 3-phosphate + Glycerone phosphate => D-Fructose 1,6-bisphosphate. D-Fructose 1,6-bisphosphate <=> Glycerone phosphate + D-Glyceraldehyde 3-phosphate (R01068, EC 4.1.2.13). Catalysed by fructose-bisphosphate aldolase, class II: fba (NCTC12191_00223).
6. D-Fructose 1,6-bisphosphate => D-Fructose 6-phosphate. D-Fructose 1,6-bisphosphate + H2O <=> D-Fructose 6-phosphate + Orthophosphate (R00762, EC 3.1.3.11). Catalysed by fructose-1,6-bisphosphatase III: fbp_2 (NCTC12191_01979).
7. D-Fructose 6-phosphate + D-Glyceraldehyde 3-phosphate <=> D-Erythrose 4-phosphate + D-Xylulose 5-phosphate (R01067, EC 2.2.1.1). Catalysed by transketolase: tkt (NCTC12191_01083).
8. D-Erythrose 4-phosphate + Glycerone phosphate => Sedoheptulose 1,7-bisphosphate. Sedoheptulose 1,7-bisphosphate <=> Glycerone phosphate + D-Erythrose 4-phosphate (R01829, EC 4.1.2.13). Catalysed by fructose-bisphosphate aldolase, class II: fba.
9. From the product of step 7: D-Erythrose 4-phosphate + D-Fructose 6-phosphate => Sedoheptulose 7-phosphate + D-Glyceraldehyde 3-phosphate. Sedoheptulose 7-phosphate + D-Glyceraldehyde 3-phosphate <=> D-Erythrose 4-phosphate + D-Fructose 6-phosphate (R08575, EC 2.2.1.2). Catalysed by transaldolase: tal_1 (NCTC12191_00286), mipB (NCTC12191_00358), tal_2 (NCTC12191_01082).
10. From the product of step 8: Sedoheptulose 1,7-bisphosphate => Sedoheptulose 7-phosphate. Reaction R01845. No gene is listed for this step.
11. Sedoheptulose 7-phosphate + D-Glyceraldehyde 3-phosphate <=> D-Ribose 5-phosphate + D-Xylulose 5-phosphate (R01641, EC 2.2.1.1). Catalysed by transketolase: tkt.
12. D-Ribose 5-phosphate <=> D-Ribulose 5-phosphate (R01056, EC 5.3.1.6). Catalysed by ribose 5-phosphate isomerase A: rpiA (NCTC12191_01484).
13. From the product of step 11: D-Xylulose 5-phosphate => D-Ribulose 5-phosphate. D-Ribulose 5-phosphate <=> D-Xylulose 5-phosphate (R01529, EC 5.1.3.1). Catalysed by ribulose-phosphate 3-epimerase: rpe (NCTC12191_00843).
14. D-Ribulose 5-phosphate => D-Ribulose 1,5-bisphosphate. Reaction R01523. No gene is listed for this step.

C4-dicarboxylic acid cycle, NADP - malic enzyme type (module M00172, partly present)
1. Phosphoenolpyruvate => Oxaloacetate. Orthophosphate + Oxaloacetate <=> H2O + Phosphoenolpyruvate + CO2 (R00345, EC 4.1.1.31). Catalysed by phosphoenolpyruvate carboxylase: ppc (NCTC12191_02011).
2. Oxaloacetate => (S)-Malate. Reaction R00343. No gene is listed for this step.
3. (S)-Malate <=> Pyruvate + CO2. Reaction R00216. No gene is listed for this step.
4. Pyruvate => Phosphoenolpyruvate. ATP + Pyruvate + Orthophosphate <=> AMP + Phosphoenolpyruvate + Diphosphate (R00206, EC 2.7.9.1). Catalysed by pyruvate, orthophosphate dikinase: ptsI_1 (NCTC12191_00998).
